Gut microbiome atlas model msp_1353: Tyrosine metabolism
Organism: unclassified Clostridium (metagenomic species pangenome msp_1353)
3 reactions.
The model file names no subsystems; reactions are grouped by the subsystem or pathway that their identifiers have in BiGG, VMH, KEGG or MetaCyc, so a group may be only a fragment of its pathway.

- 2,4-Dihydroxyhept-2-enedioate → Pyruvate + 4-Oxobutanoate in the cytosol. rxn01203 (EC 4.1.2.-), no gene assigned.
- ATP + CoA + H+ + 4-Hydroxyphenylacetate → PPi + AMP + 4-Hydroxyphenylacetyl-CoA in the cytosol. 4-Hydroxyphenylacetate:CoA ligase (AMP-forming) (EC 6.2.1.30, 6.2.1.-), no gene assigned.
- NADH + H+ + 3,4-Dihydroxymandelaldehyde → NAD + 3,4-Dihydroxyphenylethyleneglycol in the cytosol. 3,4-Dihydroxyphenylethyleneglycol:NAD+ oxidoreductase (EC 1.1.1.1), no gene assigned.